PRPP biosynthesis I

Organism: Oryza glaberrima
Source: Plant Reactome R-OGL-1119278

Inferred computationally, by protein orthology, from the curated rice pathway; names of forms and residue numbers follow that pathway's proteins.

Part of: Nucleotide metabolism

Steps:

Reaction 1: ribose-phosphate diphosphokinase
ATP + R5P → AMP + PRPP
Location: cytosol
Catalysed by: ribose phosphate diphosphokinase, ribose phosphate diphosphokinase activity (EC 2.7.6.1)
Where:
  R5P = D-ribofuranose 5-phosphate(2-)
  PRPP = 5-O-phosphonato-alpha-D-ribofuranosyl diphosphate(5-)
  ribose phosphate diphosphokinase = any of LOC127763230, LOC127777539, LOC127762397, ORGLA02G0256300

Genes (4): LOC127762397, LOC127763230, LOC127777539, ORGLA02G0256300